A KEGG organism pathway
Organism: Geobacillus genomosp. 3 (Prokaryotes > Bacteria > Bacilli > Geobacillus)
Genes are placed on KEGG's reference pathway by orthology. The organism may not use every step.

[Reactions]
1-Hydroxymethylnaphthalene => 1-Naphthaldehyde. 1-Hydroxymethylnaphthalene + NAD+ <=> 1-Naphthaldehyde + NADH + H+ (R06917, EC 1.1.1.1). Catalysed by S-(hydroxymethyl)glutathione dehydrogenase / alcohol dehydrogenase: M493_04810, M493_14335.
(2-Naphthyl)methanol => 2-Naphthaldehyde. (2-Naphthyl)methanol + NAD+ <=> 2-Naphthaldehyde + NADH + H+ (R06927, EC 1.1.1.1). Catalysed by S-(hydroxymethyl)glutathione dehydrogenase / alcohol dehydrogenase: M493_04810, M493_14335.

Name of this pathway: Naphthalene degradation - Geobacillus genomosp. 3
KEGG pathway gjf00626
Class: Metabolism > Xenobiotics biodegradation and metabolism
